Fatty Acid Metabolism in Saccharopolyspora erythraea NRRL 2338
Subsystem of EMBL GEMs Saccharopolyspora erythraea NRRL 2338, a genome-scale metabolic model of Saccharopolyspora erythraea NRRL 2338. It holds 10 reactions and 6 genes.
The model file names no subsystems; reactions are grouped by the subsystem or pathway that their identifiers have in BiGG, VMH, KEGG or MetaCyc, so a group may be only a fragment of its pathway.

1. FAO10
   ATP + 9 CoA + 7 FAD + 8 H2O + 8 NAD+ + Octadecenoate (n-C18:1) -> 9 Acetyl-CoA + AMP + 7 FADH2 + 8 H+ + 8 NADH + Diphosphate  (cytosol)
   Genes: SACE_RS09315 and SACE_RS30575 and SACE_RS30570 and SACE_RS29945

2. FAO11
   ATP + 8 CoA + 6 FAD + 7 H2O + Hexadecenoate (n-C16:1) + 7 NAD+ -> 8 Acetyl-CoA + AMP + 6 FADH2 + 7 H+ + 7 NADH + Diphosphate  (cytosol)
   Genes: SACE_RS09315 and SACE_RS30575 and SACE_RS30570 and SACE_RS29945

3. Fatty acid synthase  n C140 (FAS140), EC 2.3.1.85
   Dodecanoate (n-C12:0) + 3 H+ + Malonyl-CoA + 2 NADPH -> CO2 + CoA + H2O + 2 NADP+ + Tetradecanoate (n-C14:0)  (cytosol)
   Genes: SACE_RS07480

4. Fatty acid oxidation (tetradecanoate) (FAO1)
   ATP + 7 CoA + 6 FAD + 6 H2O + 6 NAD+ + Tetradecanoate (n-C14:0) -> 7 Acetyl-CoA + AMP + 6 FADH2 + 6 H+ + 6 NADH + Diphosphate  (cytosol)
   Genes: SACE_RS09315 and SACE_RS30575 and SACE_RS30570 and SACE_RS29945

5. Malonyl-CoA Decarboxylase cytoplasmic (MCD), EC 4.1.1.9
   H+ + Malonyl-CoA -> Acetyl-CoA + CO2  (cytosol)
   Genes: WP_009947945.1

6. PLIPA1E160, EC 3.1.1.32
   H2O + Phosphatidylethanolamine (dihexadecanoyl, n-C16:0) -> 2-Acyl-sn-glycero-3-phosphoethanolamine (n-C16:0) + H+ + Hexadecanoate (n-C16:0)  (cytosol)

7. Fatty acid oxidation (n-C16:0) (FAO2)
   ATP + 8 CoA + 7 FAD + 7 H2O + Hexadecanoate (n-C16:0) + 7 NAD+ -> 8 Acetyl-CoA + AMP + 7 FADH2 + 7 H+ + 7 NADH + Diphosphate  (cytosol)
   Genes: SACE_RS09315 and SACE_RS30575 and SACE_RS30570 and SACE_RS29945

8. PLIPA1E180, EC 3.1.1.32
   H2O + Phosphatidylethanolamine (dioctadecanoyl, n-C18:0) -> 2-Acyl-sn-glycero-3-phosphoethanolamine (n-C18:0) + H+ + Octadecanoate (n-C18:0)  (cytosol)

9. Fatty acid oxidation (octadecanoate) (FAO3)
   ATP + 9 CoA + 8 FAD + 8 H2O + 8 NAD+ + Octadecanoate (n-C18:0) -> 9 Acetyl-CoA + AMP + 8 FADH2 + 8 H+ + 8 NADH + Diphosphate  (cytosol)
   Genes: SACE_RS09315 and SACE_RS30575 and SACE_RS30570 and SACE_RS29945

10. FAS200
   3 H+ + Malonyl-CoA + 2 NADPH + Octadecanoate (n-C18:0) -> CO2 + CoA + H2O + 2 NADP+ + Arachidic acid  (cytosol)

Genes: SACE_RS09315, SACE_RS30575, SACE_RS30570, SACE_RS29945, SACE_RS07480, WP_009947945.1